Carbohydrate-active enzymes of one genome, by CAZy family (locus or protein name [GenBank protein]).
Glycoside Hydrolases (GH) in 17 proteins; GlycosylTransferases (GT) in 62 proteins; Carbohydrate Esterases (CE) in 2 proteins; Carbohydrate-Binding Modules (CBM) in 5 proteins

GH3
  EVJ50_12440 [QEY33533.1]
GH5
  EVJ50_00880 [QEY31023.1]
GH10
  EVJ50_09765 [QEY32461.1]
GH13
  EVJ50_07485 [QEY33441.1]
  EVJ50_07500 [QEY32095.1]
  EVJ50_00935 [QEY33269.1]
GH23
  EVJ50_08515 [QEY32258.1]
GH57
  EVJ50_00700 [QEY30991.1]
GH77
  EVJ50_01545 (MalQ) [QEY31131.1]
GH104
  EVJ50_03310 [QEY33332.1]
  EVJ50_04795 [QEY33376.1]
GH116
  EVJ50_06610 [QEY31958.1]
GHnc
  EVJ50_06360 [QEY31920.1]
GT1
  EVJ50_03645 (fragment) [QEY31479.1]
  EVJ50_03640 (fragment) [QEY31478.1]
GT2
  EVJ50_09445 [QEY32405.1]
  EVJ50_12435 [QEY32917.1]
  EVJ50_09775 [QEY32463.1]
  EVJ50_09060 [QEY32348.1]
  EVJ50_02705 [QEY31318.1]
  EVJ50_09070 [QEY32350.1]
  EVJ50_10205 [QEY32538.1]
  EVJ50_06480 [QEY31940.1]
  EVJ50_04410 [QEY31607.1]
  EVJ50_09045 [QEY32345.1]
  EVJ50_08160 [QEY32203.1]
  EVJ50_03635 [QEY31477.1]
  EVJ50_04545 [QEY31630.1]
  EVJ50_12315 [QEY32897.1]
  EVJ50_09065 [QEY32349.1]
  EVJ50_05470 [QEY31779.1]
  EVJ50_05515 [QEY31788.1]
  EVJ50_12340 [QEY33531.1]
  EVJ50_03580 [QEY33338.1]
  EVJ50_09325 [QEY32386.1]
  EVJ50_05605 [QEY31801.1]
  EVJ50_06475 [QEY31939.1]
  EVJ50_04195 [QEY31573.1]
  EVJ50_09040 [QEY32344.1]
GT2+GTnc
  EVJ50_05535 [QEY31792.1]
GT4
  EVJ50_10250 [QEY32547.1]
  EVJ50_09620 [QEY32437.1]
  EVJ50_05485 [QEY31782.1]
  EVJ50_03610 [QEY31473.1]
  EVJ50_09625 [QEY32438.1]
  EVJ50_06685 [QEY31969.1]
  EVJ50_09050 [QEY32346.1]
  EVJ50_09650 [QEY32443.1]
  EVJ50_00290 [QEY30926.1]
  EVJ50_14030 [QEY33187.1]
  EVJ50_14310 [QEY33232.1]
  EVJ50_09635 [QEY32440.1]
  EVJ50_10515 [QEY32589.1]
  EVJ50_06690 [QEY31970.1]
GT4+GT2
  EVJ50_09425 [QEY32401.1]
GT4+GT4
  EVJ50_09405 [QEY32397.1]
GT9
  EVJ50_00465 (fragment) [QEY30956.1]
GT19
  EVJ50_13970 [QEY33177.1]
GT20
  EVJ50_04970 (GgpS) [QEY31691.1]
GT26
  EVJ50_08715 [QEY32291.1]
  EVJ50_03585 [QEY31469.1]
GT27
  EVJ50_04020 (fragment) [QEY31542.1]
GT28
  EVJ50_11810 [QEY32815.1]
GT35
  EVJ50_09725 [QEY32456.1]
  EVJ50_10740 [QEY32626.1]
GT51
  EVJ50_04355 [QEY33356.1]
  EVJ50_14235 [QEY33573.1]
GT83
  EVJ50_00295 (fragment) [QEY33253.1]
GT119
  EVJ50_07855 (RodA) [QEY32149.1]
  EVJ50_13615 [QEY33116.1]
GT121
  EVJ50_08495 (IctB) [QEY32254.1]
GTnc
  EVJ50_05600 [QEY31800.1]
  EVJ50_12910 [QEY33542.1]
CE9
  EVJ50_12050 [QEY33517.1]
CE11
  EVJ50_13955 [QEY33175.1]
CBM2+CBM2+GH9
  EVJ50_04145 [QEY31565.1]
CBM2+GH18
  EVJ50_04140 [QEY31564.1]
CBM48+GH13
  EVJ50_01035 [QEY31044.1]
CBM50+CBM50+CBM50
  EVJ50_07505 [QEY32096.1]
CBMnc+GH13
  EVJ50_03225 (GlgB) [QEY31411.1]

The entry described above is Synechococcus sp. RSCCF101.